Pathway: Methane metabolism - Corynebacterium massiliense
KEGG pathway cmas00680
Organism: Corynebacterium massiliense (Prokaryotes > Bacteria > Actinomycetota > Corynebacterium)
Genes are placed on KEGG's reference pathway by orthology. The organism may not use every step.
Class: Metabolism > Energy metabolism

[Formaldehyde assimilation, xylulose monophosphate pathway (module M00344, partly present)]
(1) Formaldehyde => Glycerone. Reaction R01440. No gene is listed for this step.
(2) Glycerone => Glycerone phosphate. ATP + Glycerone <=> ADP + Glycerone phosphate (R01011, EC 2.7.1.29). Catalysed by triose/dihydroxyacetone kinase / FAD-AMP lyase (cyclizing): dhaK (CMASS_10135).
(3) Glycerone phosphate <=> D-Fructose 1,6-bisphosphate. D-Fructose 1,6-bisphosphate <=> Glycerone phosphate + D-Glyceraldehyde 3-phosphate (R01068, EC 4.1.2.13). Catalysed by fructose-bisphosphate aldolase, class II: fba (CMASS_09365).
(4) D-Fructose 1,6-bisphosphate => D-Fructose 6-phosphate. D-Fructose 1,6-bisphosphate + H2O <=> D-Fructose 6-phosphate + Orthophosphate (R00762, EC 3.1.3.11). Catalysed by fructose-1,6-bisphosphatase II: glpX (CMASS_03810).

[Serine biosynthesis, glycerate-3P => serine (module M00020, partly present)]
(1) 3-Phospho-D-glycerate => 3-Phosphonooxypyruvate. 3-Phospho-D-glycerate + NAD+ <=> 3-Phosphonooxypyruvate + NADH + H+ (R01513, EC 1.1.1.95). Catalysed by D-3-phosphoglycerate dehydrogenase / 2-oxoglutarate reductase: serA (CMASS_04665).
(2) 3-Phosphonooxypyruvate => O-Phospho-L-serine. O-Phospho-L-serine + 2-Oxoglutarate <=> 3-Phosphonooxypyruvate + L-Glutamate (R04173, EC 2.6.1.52). Catalysed by phosphoserine aminotransferase: serC (CMASS_03140).
(3) O-Phospho-L-serine => L-Serine. Reaction R00582. No gene is listed for this step.

[Further reactions]
* Glycine => L-Serine. 5,10-Methylenetetrahydrofolate + Glycine + H2O <=> Tetrahydrofolate + L-Serine (R00945, EC 2.1.2.1). Catalysed by glycine hydroxymethyltransferase: glyA1 (CMASS_03755).
* 2-Phospho-D-glycerate <=> Phosphoenolpyruvate. 2-Phospho-D-glycerate <=> Phosphoenolpyruvate + H2O (R00658, EC 4.2.1.11). Catalysed by enolase 1/2/3: eno (CMASS_03675).
* Acetate <=> Acetyl phosphate. ATP + Acetate <=> ADP + Acetyl phosphate (R00315, EC 2.7.2.1). Catalysed by acetate kinase: ackA (CMASS_09315).
* Acetyl phosphate <=> Acetyl-CoA. Acetyl-CoA + Orthophosphate <=> CoA + Acetyl phosphate (R00230, EC 2.3.1.8). Catalysed by phosphate acetyltransferase: pta (CMASS_09320).
* D-Fructose 6-phosphate => D-Fructose 1,6-bisphosphate. ATP + D-Fructose 6-phosphate <=> ADP + D-Fructose 1,6-bisphosphate (R00756, EC 2.7.1.11). Catalysed by ATP-dependent phosphofructokinase / diphosphate-dependent phosphofructokinase: pfkA (CMASS_04595).
* L-Serine => 5,10-Methylenetetrahydromethanopterin. L-Serine + 5,6,7,8-Tetrahydromethanopterin <=> 5,10-Methylenetetrahydromethanopterin + Glycine + H2O (R09099, EC 2.1.2.1). Catalysed by glycine hydroxymethyltransferase: glyA1.
* 2-Phospho-D-glycerate <=> 3-Phospho-D-glycerate (R01518, EC 5.4.2.11). Catalysed by 2,3-bisphosphoglycerate-dependent phosphoglycerate mutase: gpmA (CMASS_01225).
* Formate => CO2. Formate + NAD+ <=> H+ + CO2 + NADH (R00519, EC 1.17.1.9). Catalysed by formate dehydrogenase major subunit: fdhA (CMASS_03935), fdnG (CMASS_03940); formate dehydrogenase iron-sulfur subunit: fdnH (CMASS_03945).
